# Protein translocation > nucleus > nucleocytoplasmic transport > nuclear pore complex (NPC) > transmembrane ring > nucleoporin (NDC1)

Organism: Triticum dicoccoides
Source: MapMan bin assignment (PLAZA 5.0)

Genes assigned to this bin (2):
- TRIDC6BG046920
- TRIDC6AG040020

Identifier: 23.5.1.1.4.2
Parent bin: Protein translocation > nucleus > nucleocytoplasmic transport > nuclear pore complex (NPC) > transmembrane ring
